Pathway: Thiamine metabolism - Pseudomonas marincola
KEGG pathway pmao00730
Organism: Pseudomonas marincola (Prokaryotes > Bacteria > other Gammaproteobacteria > Pseudomonas)
Genes are placed on KEGG's reference pathway by orthology. The organism may not use every step.
Only part of this genome's gene assignments is listed here.
Class: Metabolism > Metabolism of cofactors and vitamins

[Thiamine biosynthesis, prokaryotes, AIR (+ DXP/glycine) => TMP/TPP (module M00895, partly present)]
1) Sulfur-carrier protein => Adenylyl-[sulfur-carrier protein]. Reaction R07459.
2) Adenylyl-[sulfur-carrier protein] => Thiocarboxy-[sulfur-carrier protein]. [Enzyme]-S-sulfanylcysteine + Adenylyl-[sulfur-carrier protein] + Reduced acceptor <=> AMP + Thiocarboxy-[sulfur-carrier protein] + [Enzyme]-cysteine + Acceptor (R07461, EC 2.8.1.4). Catalysed by tRNA uracil 4-sulfurtransferase: thiI (PMYSY11_4169).
3) New starting compound: Glycine => Iminoglycine. Glycine + Oxygen <=> Iminoglycine + Hydrogen peroxide (R07463, EC 1.4.3.19). Catalysed by glycine oxidase: thiO (PMYSY11_3821).
4) 1-Deoxy-D-xylulose 5-phosphate + Iminoglycine + Thiocarboxy-[sulfur-carrier protein] => 2-[(2R,5Z)-2-Carboxy-4-methylthiazol-5(2H)-ylidene]ethyl phosphate. 1-Deoxy-D-xylulose 5-phosphate + Iminoglycine + Thiocarboxy-[sulfur-carrier protein] <=> 2-[(2R,5Z)-2-Carboxy-4-methylthiazol-5(2H)-ylidene]ethyl phosphate + Sulfur-carrier protein + 2 H2O (R10247, EC 2.8.1.10). Catalysed by thiazole synthase: thiG (PMYSY11_0433), thiG (PMYSY11_0932).
5) 2-[(2R,5Z)-2-Carboxy-4-methylthiazol-5(2H)-ylidene]ethyl phosphate => 2-(2-Carboxy-4-methylthiazol-5-yl)ethyl phosphate. Reaction R09977.
6) New starting compound: Aminoimidazole ribotide => 4-Amino-2-methyl-5-(phosphooxymethyl)pyrimidine. Aminoimidazole ribotide + S-Adenosyl-L-methionine <=> 4-Amino-2-methyl-5-(phosphooxymethyl)pyrimidine + 5'-Deoxyadenosine + L-Methionine + Formate + CO (R03472, EC 4.1.99.17). Catalysed by phosphomethylpyrimidine synthase: thiC (PMYSY11_4052).
7) 4-Amino-2-methyl-5-(phosphooxymethyl)pyrimidine => 4-Amino-5-hydroxymethyl-2-methylpyrimidine diphosphate. ATP + 4-Amino-2-methyl-5-(phosphooxymethyl)pyrimidine <=> ADP + 4-Amino-5-hydroxymethyl-2-methylpyrimidine diphosphate (R04509, EC 2.7.4.7). Catalysed by hydroxymethylpyrimidine/phosphomethylpyrimidine kinase: PMYSY11_3512.
8) 4-Amino-5-hydroxymethyl-2-methylpyrimidine diphosphate + 2-(2-Carboxy-4-methylthiazol-5-yl)ethyl phosphate => Thiamin monophosphate. 4-Amino-5-hydroxymethyl-2-methylpyrimidine diphosphate + 2-(2-Carboxy-4-methylthiazol-5-yl)ethyl phosphate <=> Thiamin monophosphate + Diphosphate + CO2 (R10712, EC 2.5.1.3). Catalysed by thiamine-phosphate pyrophosphorylase: thiE (PMYSY11_3513).
9) Thiamin monophosphate => Thiamin diphosphate. ATP + Thiamin monophosphate <=> ADP + Thiamin diphosphate (R00617, EC 2.7.4.16). Catalysed by thiamine-monophosphate kinase: thiL (PMYSY11_0765).

[Thiamine salvage pathway, HMP/HET => TMP (module M00899, partly present)]
1) 5-(2-Hydroxyethyl)-4-methylthiazole => 4-Methyl-5-(2-phosphooxyethyl)thiazole. Reaction R04448.
2) New starting compound: 4-Amino-5-hydroxymethyl-2-methylpyrimidine => 4-Amino-2-methyl-5-(phosphooxymethyl)pyrimidine. ATP + 4-Amino-5-hydroxymethyl-2-methylpyrimidine <=> ADP + 4-Amino-2-methyl-5-(phosphooxymethyl)pyrimidine (R03471, EC 2.7.1.49). Catalysed by hydroxymethylpyrimidine/phosphomethylpyrimidine kinase: PMYSY11_3512.
3) 4-Amino-2-methyl-5-(phosphooxymethyl)pyrimidine => 4-Amino-5-hydroxymethyl-2-methylpyrimidine diphosphate. Reaction R04509 (PMYSY11_3512), as in step 7 of module M00895.
4) 4-Amino-5-hydroxymethyl-2-methylpyrimidine diphosphate + 4-Methyl-5-(2-phosphooxyethyl)thiazole => Thiamin monophosphate. 4-Amino-5-hydroxymethyl-2-methylpyrimidine diphosphate + 4-Methyl-5-(2-phosphooxyethyl)thiazole <=> Diphosphate + Thiamin monophosphate (R03223, EC 2.5.1.3). Catalysed by thiamine-phosphate pyrophosphorylase: thiE.

[Further reactions]
* Thiamin monophosphate => Thiamine. Thiamin monophosphate + H2O <=> Thiamine + Orthophosphate (R02135, EC 3.1.3.100). Catalysed by ribosome biogenesis GTPase / thiamine phosphate phosphatase: rsgA (PMYSY11_4031).
* Thiamin diphosphate => Thiamin monophosphate. Thiamin diphosphate + H2O <=> Thiamin monophosphate + Orthophosphate (R00615, EC 3.6.1.-). Catalysed by ribosome biogenesis GTPase / thiamine phosphate phosphatase: rsgA.
* Thiamin diphosphate => Thiamin triphosphate. Thiamin diphosphate + ADP <=> Thiamin triphosphate + AMP (R11319, EC 2.7.4.3). Catalysed by adenylate kinase: adk (PMYSY11_3307).
* D-Glyceraldehyde 3-phosphate + Pyruvate => 1-Deoxy-D-xylulose 5-phosphate. Pyruvate + D-Glyceraldehyde 3-phosphate <=> 1-Deoxy-D-xylulose 5-phosphate + CO2 (R05636, EC 2.2.1.7). Catalysed by 1-deoxy-D-xylulose-5-phosphate synthase: dxs (PMYSY11_0773).
* [Enzyme]-cysteine + L-Cysteine => [Enzyme]-S-sulfanylcysteine. [Enzyme]-cysteine + L-Cysteine <=> [Enzyme]-S-sulfanylcysteine + L-Alanine (R07460, EC 2.8.1.7). Catalysed by cysteine desulfurase: iscS (PMYSY11_1006).
